methionine biosynthesis I

Organism: Escherichia coli Nissle 1917
Source: ECOL316435-WGSCyc 22.0 (computationally predicted pathway/genome database)

Identifier: HOMOSER-METSYN-PWY
Synonyms: methionine biosynthesis from homoserine; methionine biosynthesis by transsulfuration
Pathway class: L-methionine De Novo Biosynthesis
Part of: superpathway of lysine, threonine and methionine biosynthesis I; superpathway of methionine biosynthesis (transsulfuration); homoserine and methionine biosynthesis
Linked pathways: L-cysteine -> cysteine biosynthesis I; L-homoserine -> homoserine biosynthesis
Evidence: computational

Reactions in order:
1. L-homoserine + succinyl-CoA => O-succinyl-L-homoserine + coenzyme A (EC 2.3.1.46; HOMSUCTRAN-RXN)
   enzyme: Homoserine O-succinyltransferase, encoded by GNBM-3857
2. L-cysteine + O-succinyl-L-homoserine => H+ + succinate + L-cystathionine (EC 2.5.1.48; O-SUCCHOMOSERLYASE-RXN)
   enzyme: Cystathionine gamma-synthase, encoded by GNBM-4117
3. L-cystathionine => H+ + 2-aminoprop-2-enoate + L-homocysteine (EC 4.4.1.8; RXN-15131)
   no enzyme is linked to this step in the database
4. L-homocysteine + 5-methyl-tetrahydrofolate => L-methionine + tetrahydrofolate (EC 2.1.1.13; HOMOCYSMETB12-RXN)
   enzyme: 5-methyltetrahydrofolate--homocysteine methyltransferase, encoded by GNBM-3851
5. 4 H+ + 5-methyltetrahydropteroyltri-L-glutamate + L-homocysteine => tetrahydropteroyl tri-L-glutamate + L-methionine (EC 2.1.1.14; HOMOCYSMET-RXN)
   enzyme: 5-methyltetrahydropteroyltriglutamate-- homocysteine methyltransferase, encoded by GNBM-3618
   follows step 3

Genes (4): GNBM-3857, GNBM-4117, GNBM-3851, GNBM-3618
